Organism: Porcincola intestinalis. Proteins placed by automatic annotation (unreviewed entries).

Sub-pathway: phosphatidylglycerol from CDP-diacylglycerol
Step 1 of 2: CDP-diacylglycerol--glycerol-3-phosphate 1-phosphatidyltransferase (EC 2.7.8.5). Genes: pgsA (FYJ35_06760, A0A6L5X787)
  a CDP-1,2-diacyl-sn-glycerol + sn-glycerol 3-phosphate = a 1,2-diacyl-sn-glycero-3-phospho-(1'-sn-glycero-3'-phosphate) + CMP + H(+) [RHEA:12593]

Pathway: phosphatidylglycerol biosynthesis (phospholipid metabolism) in Porcincola intestinalis.
